A KEGG organism pathway
Organism: Labeo rohita (rohu) (Eukaryotes > Animals > Fishes > Cypriniformes)
Projected from a reference pathway through KEGG orthologs, so not all of it need apply to this organism.

Reaction sequence 1 (genes listed for only part of it):
1) 4-Hydroxybenzoate + all-trans-Polyprenyl diphosphate => 4-Hydroxy-3-polyprenylbenzoate. all-trans-Polyprenyl diphosphate + 4-Hydroxybenzoate <=> 4-Hydroxy-3-polyprenylbenzoate + Diphosphate (R05000, EC 2.5.1.39). Catalysed by 4-hydroxybenzoate polyprenyltransferase: coq2 (127165841).
2) 4-Hydroxy-3-polyprenylbenzoate => 3,4-Dihydroxy-5-polyprenylbenzoate. 4-Hydroxy-3-polyprenylbenzoate + 2 Reduced [2Fe-2S] ferredoxin + Oxygen + 2 H+ <=> 3,4-Dihydroxy-5-polyprenylbenzoate + 2 Oxidized [2Fe-2S] ferredoxin + H2O (R08770, EC 1.14.15.45). Catalysed by 4-hydroxy-3-polyprenylbenzoate 5-hydroxylase / 2-methoxy-6-polyprenylphenol 4-hydroxylase: coq6 (127179364).
3) 3,4-Dihydroxy-5-polyprenylbenzoate => 3-Methoxy-4-hydroxy-5-polyprenylbenzoate. 3,4-Dihydroxy-5-polyprenylbenzoate + S-Adenosyl-L-methionine <=> 3-Methoxy-4-hydroxy-5-polyprenylbenzoate + S-Adenosyl-L-homocysteine (R08771, EC 2.1.1.114). Catalysed by polyprenyldihydroxybenzoate methyltransferase / 3-demethylubiquinol 3-O-methyltransferase: coq3 (127178370).
4) 3-Methoxy-4-hydroxy-5-polyprenylbenzoate => 2-Polyprenyl-6-methoxyphenol. 3-Methoxy-4-hydroxy-5-polyprenylbenzoate <=> 2-Polyprenyl-6-methoxyphenol + CO2 (R08772, EC 4.1.1.130). Catalysed by 4-hydroxy-3-methoxy-5-polyprenylbenzoate decarboxylase: coq4 (127165747).
5) 2-Polyprenyl-6-methoxyphenol => 2-Methoxy-6-all-trans-polyprenyl-1,4-benzoquinol. 2-Polyprenyl-6-methoxyphenol + 2 Reduced [2Fe-2S] ferredoxin + Oxygen + 2 H+ <=> 2-Methoxy-6-all-trans-polyprenyl-1,4-benzoquinol + 2 Oxidized [2Fe-2S] ferredoxin + H2O (R13426, EC 1.14.15.46). Catalysed by 4-hydroxy-3-polyprenylbenzoate 5-hydroxylase / 2-methoxy-6-polyprenylphenol 4-hydroxylase: coq6.
6) 2-Methoxy-6-all-trans-polyprenyl-1,4-benzoquinol => 5-Methoxy-2-methyl-3-(all-trans-polyprenyl)benzene-1,4-diol. S-Adenosyl-L-methionine + 2-Methoxy-6-all-trans-polyprenyl-1,4-benzoquinol <=> S-Adenosyl-L-homocysteine + 5-Methoxy-2-methyl-3-(all-trans-polyprenyl)benzene-1,4-diol (R09737, EC 2.1.1.201). Catalysed by 2-methoxy-6-polyprenyl-1,4-benzoquinol methylase: coq5 (127165697).
7) 5-Methoxy-2-methyl-3-(all-trans-polyprenyl)benzene-1,4-diol <=> 2-Polyprenyl-3-methyl-6-methoxy-1,4-benzoquinone. Reaction R13456. No gene is listed for this step.
8) 2-Polyprenyl-3-methyl-6-methoxy-1,4-benzoquinone => 2-Polyprenyl-3-methyl-5-hydroxy-6-methoxy-1,4-benzoquinone. 2-Polyprenyl-3-methyl-6-methoxy-1,4-benzoquinone + NADH + Oxygen <=> 2-Polyprenyl-3-methyl-5-hydroxy-6-methoxy-1,4-benzoquinone + NAD+ + H2O (R13408, EC 1.14.13.253). Catalysed by 3-demethoxyubiquinone 3-hydroxylase (NADH): 127156825, coq7 (127166384).
9) 2-Polyprenyl-3-methyl-5-hydroxy-6-methoxy-1,4-benzoquinone <=> Ubiquinone. 2-Polyprenyl-3-methyl-5-hydroxy-6-methoxy-1,4-benzoquinone + S-Adenosyl-L-methionine <=> Ubiquinone + S-Adenosyl-L-homocysteine (R08781, EC 2.1.1.64). Catalysed by polyprenyldihydroxybenzoate methyltransferase / 3-demethylubiquinol 3-O-methyltransferase: coq3.

Further reactions:
- 5-Methoxy-2-methyl-3-(all-trans-polyprenyl)benzene-1,4-diol => 3-Demethylubiquinol. 5-Methoxy-2-methyl-3-(all-trans-polyprenyl)benzene-1,4-diol + Reduced acceptor + Oxygen <=> 3-Demethylubiquinol + Acceptor + H2O (R12067, EC 1.14.99.60). Catalysed by 3-demethoxyubiquinol 3-hydroxylase: 127156825, coq7.
- Phylloquinol => Vitamin K1 epoxide. Gla protein + Vitamin K1 epoxide + H2O <=> Gla protein precursor + Phylloquinol + CO2 + Oxygen (R05144, EC 4.1.1.90). Catalysed by vitamin K-dependent gamma-carboxylase: ggcx (127171708).
- Vitamin K1 epoxide => Phylloquinone. Phylloquinone + Oxidized dithiothreitol + H2O <=> Vitamin K1 epoxide + Dithiothreitol (R03511, EC 1.17.4.4). Catalysed by vitamin-K-epoxide reductase (warfarin-sensitive): vkorc1l1 (127165280), vkorc1 (127173911).
- Phylloquinone => Phylloquinol. Phylloquinone + NADH + H+ <=> Phylloquinol + NAD+ (R03816, EC 1.6.5.2). Catalysed by NAD(P)H dehydrogenase (quinone): nqo1 (127167528), 127171096.
- Links 2-Polyprenyl-3-methyl-6-methoxy-1,4-benzoquinone and 2-Polyprenyl-3-methyl-5-hydroxy-6-methoxy-1,4-benzoquinone. 2-Polyprenyl-3-methyl-6-methoxy-1,4-benzoquinone + Reduced acceptor + Oxygen <=> 2-Polyprenyl-3-methyl-5-hydroxy-6-methoxy-1,4-benzoquinone + Acceptor + H2O (R08775, EC 1.14.13.-). Catalysed by 3-demethoxyubiquinol 3-hydroxylase: 127156825, coq7.
- Menaquinol => 2,3-Epoxymenaquinone. 2,3-Epoxymenaquinone + Gla protein + H2O <=> Menaquinol + Gla protein precursor + CO2 + Oxygen (R09991, EC 4.1.1.90). Catalysed by vitamin K-dependent gamma-carboxylase: ggcx.
- 2,3-Epoxymenaquinone => Menaquinone. 2,3-Epoxymenaquinone + Dithiothreitol <=> Menaquinone + Oxidized dithiothreitol + H2O (R09992, EC 1.17.4.4). Catalysed by vitamin-K-epoxide reductase (warfarin-sensitive): vkorc1l1, vkorc1.
- Menaquinone => Menaquinol. Menaquinone + H+ + NADH <=> Menaquinol + NAD+ (R02964, EC 1.6.5.2). Catalysed by NAD(P)H dehydrogenase (quinone): nqo1, 127171096.
- L-Tyrosine => 3-(4-Hydroxyphenyl)pyruvate. L-Tyrosine + 2-Oxoglutarate <=> 3-(4-Hydroxyphenyl)pyruvate + L-Glutamate (R00734, EC 2.6.1.5). Catalysed by tyrosine aminotransferase: tat (127180691).
- 3-(4-Hydroxyphenyl)pyruvate => Homogentisate. 3-(4-Hydroxyphenyl)pyruvate + Oxygen <=> Homogentisate + CO2 (R02521, EC 1.13.11.27). Catalysed by 4-hydroxyphenylpyruvate dioxygenase: hpda (127165351), hpdb (127169968).
- 2-Hexaprenyl-3-methyl-5-hydroxy-6-methoxy-1,4-benzoquinone => Ubiquinone. 2-Hexaprenyl-3-methyl-5-hydroxy-6-methoxy-1,4-benzoquinone + S-Adenosyl-L-methionine <=> Ubiquinone-6 + S-Adenosyl-L-homocysteine (R02175, EC 2.1.1.64). Catalysed by polyprenyldihydroxybenzoate methyltransferase / 3-demethylubiquinol 3-O-methyltransferase: coq3.
- S-Adenosyl-L-methionine + 3-Demethylubiquinone-9 <=> S-Adenosyl-L-homocysteine + Ubiquinone-9 (R07235, EC 2.1.1.64). Catalysed by polyprenyldihydroxybenzoate methyltransferase / 3-demethylubiquinol 3-O-methyltransferase: coq3.
- 2-Polyprenyl-6-methoxyphenol + Oxygen <=> 2-Polyprenyl-6-methoxy-1,4-benzoquinone + H2O (R08773, EC 1.14.13.-). Catalysed by 4-hydroxy-3-polyprenylbenzoate 5-hydroxylase / 2-methoxy-6-polyprenylphenol 4-hydroxylase: coq6.
- 2-Polyprenyl-6-methoxy-1,4-benzoquinone + S-Adenosyl-L-methionine <=> 2-Polyprenyl-3-methyl-6-methoxy-1,4-benzoquinone + S-Adenosyl-L-homocysteine (R08774). Catalysed by 2-methoxy-6-polyprenyl-1,4-benzoquinol methylase: coq5.

Name of this pathway: Ubiquinone and other terpenoid-quinone biosynthesis - Labeo rohita (rohu)
KEGG pathway lroh00130
Class: Metabolism > Metabolism of cofactors and vitamins

Modules complete in this genome:
- Ubiquinone biosynthesis, eukaryotes, 4-hydroxybenzoate + polyprenyl-PP => ubiquinone (M00128)
